# PTH1R
Organism: Ovis aries

Ligands in cell-cell communication lists:
1. PTH: listed by ConnectomeDB2025; inferred from the human pair; PMID 12947048, 31594997, 9108031
2. PTH2: listed by ConnectomeDB2025; inferred from the human pair; PMID 11159842
3. PTHLH (Parathyroid hormone-related protein (Fragment)): listed by ConnectomeDB2025; inferred from the human pair; PMID 8702701, 9108031